Organism: Streptomyces scabichelini. Proteins placed by automatic annotation (unreviewed entries).

Sub-pathway: sulfite from sulfate
Step 1 of 3: sulfate adenylyltransferase (EC 2.7.7.4). Genes: cysD (G5C60_46345, A0A6G4VM04)
  sulfate + ATP + H(+) = adenosine 5'-phosphosulfate + diphosphate [RHEA:18133]
Step 2 of 3: adenylyl-sulfate kinase (EC 2.7.1.25). Genes: cysC (G5C60_16660, A0A6G4V5Q0), cysC (G5C60_46350, A0A6G4VLG8)
  adenosine 5'-phosphosulfate + ATP = 3'-phosphoadenylyl sulfate + ADP + H(+) [RHEA:24152]

Pathway: hydrogen sulfide biosynthesis (sulfur metabolism) in Streptomyces scabichelini.
